AGORA2 Rhodococcus rhodochrous ATCC 21198: Heme synthesis
Organism: Rhodococcus rhodochrous ATCC 21198
9 reactions and 8 genes.

1. glutamate-1-semialdehyde aminotransferase (G1SAT), EC 5.4.3.8
   L-Glutamate 1-semialdehyde <=> 5-Amino-4-oxopentanoate  (cytosol)
   Genes: g.214743.CDS.5644

2. Porphobilinogen Synthase (PPBNGS), EC 4.2.1.24
   2 5-Amino-4-oxopentanoate => 2 H2O + H+ + Porphobilinogen  (cytosol)
   Genes: g.214743.CDS.5554

3. Hydroxymethylbilane Synthase (HMBS), EC 2.5.1.61, 4.3.1.8
   H2O + 4 Porphobilinogen => Hydroxymethylbilane + 4 Ammonium  (cytosol)
   Genes: g.214743.CDS.5102

4. Uroporphyrinogen-Iii Synthase (UPP3S), EC 4.2.1.75
   Hydroxymethylbilane => H2O + Uroporphyrinogen III  (cytosol)
   Genes: g.214743.CDS.5231

5. Uroporphyrinogen Decarboxylase (Uroporphyrinogen Iii) (UPPDC1), EC 4.1.1.37
   4 H+ + Uroporphyrinogen III => 4 CO2 + Coproporphyrinogen III  (cytosol)
   Genes: g.214743.CDS.1442

6. protoporphyrin hydrolase (PPPH), EC 1.3.3.4
   3 O2 + 2 Protoporphyrinogen IX => 6 H2O + 2 Protoporphyrin  (cytosol)
   Genes: g.214743.CDS.1306

7. Ferrochelatase, Cytosol (FCLTc)
   Fe2+ + Protoporphyrin => 2 H+ + Protoheme  (cytosol)
   Genes: g.214743.CDS.2402

8. Heme O synthase (HEMEOS), EC 2.5.1.-
   Farnesyl diphosphate + H2O + Protoheme => Heme O + Diphosphate  (cytosol)
   Genes: g.214743.CDS.4612

9. uroporphyrinogen decarboxylase (uroporphyrinogen I) (UPPDC2b), EC 4.1.1.37
   UroporphyrinogenI + 4 H+ => 4 CO2 + Coproporphyrinogen I  (cytosol)
   Genes: g.214743.CDS.1442